Trehalose biosynthesis in Rhododendron simsii

Class: Glycan biosynthesis. Proteins placed by automatic annotation (unreviewed entries).

Member: trehalose-phosphatase (EC 3.1.3.12). Genes: RHSIM_RhsimUnG0046800 (A0A834FXB3), RHSIM_Rhsim10G0159100 (A0A834GCU7), RHSIM_Rhsim09G0191600 (A0A834GIC0), RHSIM_Rhsim08G0009700 (A0A834GPN9), RHSIM_Rhsim06G0084400 (A0A834GQV5), RHSIM_Rhsim03G0168300 (A0A834H9D0), RHSIM_Rhsim03G0200300 (A0A834HA64), RHSIM_Rhsim01G0171800 (A0A834HH25), RHSIM_Rhsim07G0104400 (A0A834LF70), RHSIM_Rhsim03G0200400 (A0A834LTG4)
  alpha,alpha-trehalose 6-phosphate + H2O = alpha,alpha-trehalose + phosphate [RHEA:23420]
